Monobactam biosynthesis - Candidatus Methylopumilus turicensis
KEGG pathway mbac00261
Organism: Candidatus Methylopumilus turicensis (Prokaryotes > Bacteria > Betaproteobacteria > Methylopumilus)
Projected from a reference pathway through KEGG orthologs, so not all of it need apply to this organism.
Class: Metabolism > Biosynthesis of other secondary metabolites

Reactions
  L-Aspartate => 4-Phospho-L-aspartate. ATP + L-Aspartate <=> ADP + 4-Phospho-L-aspartate (R00480, EC 2.7.2.4). Catalysed by aspartate kinase: lysC (BN1209_1390).
  Sulfate => Adenylyl sulfate. ATP + Sulfate <=> Diphosphate + Adenylyl sulfate (R00529, EC 2.7.7.4). Catalysed by sulfate adenylyltransferase subunit 1: cysN (BN1209_0763); sulfate adenylyltransferase subunit 2: cysD (BN1209_0764).
  Pyruvate + L-Aspartate 4-semialdehyde => (2S,4S)-4-Hydroxy-2,3,4,5-tetrahydrodipicolinate. L-Aspartate 4-semialdehyde + Pyruvate <=> (2S,4S)-4-Hydroxy-2,3,4,5-tetrahydrodipicolinate + H2O (R10147, EC 4.3.3.7). Catalysed by 4-hydroxy-tetrahydrodipicolinate synthase: dapA (BN1209_1094).
  (2S,4S)-4-Hydroxy-2,3,4,5-tetrahydrodipicolinate => 2,3,4,5-Tetrahydrodipicolinate. 2,3,4,5-Tetrahydrodipicolinate + NAD+ + H2O <=> (2S,4S)-4-Hydroxy-2,3,4,5-tetrahydrodipicolinate + NADH + H+ (R04198, EC 1.17.1.8). Catalysed by 4-hydroxy-tetrahydrodipicolinate reductase: dapB (BN1209_1289).
  (2S,4S)-4-Hydroxy-2,3,4,5-tetrahydrodipicolinate => 2,3,4,5-Tetrahydrodipicolinate. 2,3,4,5-Tetrahydrodipicolinate + NADP+ + H2O <=> (2S,4S)-4-Hydroxy-2,3,4,5-tetrahydrodipicolinate + NADPH + H+ (R04199, EC 1.17.1.8). Catalysed by 4-hydroxy-tetrahydrodipicolinate reductase: dapB.

Other genes on the map
  asd (BN1209_0992): aspartate-semialdehyde dehydrogenase, NAD(P)-binding [K00133; EC 1.2.1.11]
